Fatty acid degradation - Staphylococcus nepalensis
KEGG pathway snl00071
Organism: Staphylococcus nepalensis (Prokaryotes > Bacteria > Bacilli > Staphylococcus)
Genes are placed on KEGG's reference pathway by orthology. The organism may not use every step.
Class: Metabolism > Lipid metabolism

## Reactions
  (S)-3-Hydroxyhexadecanoyl-CoA <=> 3-Oxopalmitoyl-CoA. (S)-3-Hydroxyhexadecanoyl-CoA + NAD+ <=> 3-Oxopalmitoyl-CoA + NADH + H+ (R04737, EC 1.1.1.35). Catalysed by 3-hydroxyacyl-CoA dehydrogenase: BJD96_13675.
  3-Oxopalmitoyl-CoA <=> Tetradecanoyl-CoA + Acetyl-CoA. Tetradecanoyl-CoA + Acetyl-CoA <=> CoA + 3-Oxopalmitoyl-CoA (R03991, EC 2.3.1.16). Catalysed by acetyl-CoA acyltransferase: BJD96_13670.
  (S)-3-Hydroxytetradecanoyl-CoA <=> 3-Oxotetradecanoyl-CoA. (S)-3-Hydroxytetradecanoyl-CoA + NAD+ <=> 3-Oxotetradecanoyl-CoA + NADH (R04739, EC 1.1.1.35). Catalysed by 3-hydroxyacyl-CoA dehydrogenase: BJD96_13675.
  3-Oxotetradecanoyl-CoA <=> Lauroyl-CoA + Acetyl-CoA. Lauroyl-CoA + Acetyl-CoA <=> CoA + 3-Oxotetradecanoyl-CoA (R03858, EC 2.3.1.16). Catalysed by acetyl-CoA acyltransferase: BJD96_13670.
  (S)-3-Hydroxydodecanoyl-CoA <=> 3-Oxododecanoyl-CoA. (S)-3-Hydroxydodecanoyl-CoA + NAD+ <=> 3-Oxododecanoyl-CoA + NADH + H+ (R04741, EC 1.1.1.35). Catalysed by 3-hydroxyacyl-CoA dehydrogenase: BJD96_13675.
  3-Oxododecanoyl-CoA <=> Decanoyl-CoA + Acetyl-CoA. Decanoyl-CoA + Acetyl-CoA <=> CoA + 3-Oxododecanoyl-CoA (R04742, EC 2.3.1.16). Catalysed by acetyl-CoA acyltransferase: BJD96_13670.
  (S)-Hydroxydecanoyl-CoA <=> 3-Oxodecanoyl-CoA. (S)-Hydroxydecanoyl-CoA + NAD+ <=> 3-Oxodecanoyl-CoA + NADH + H+ (R04743, EC 1.1.1.35). Catalysed by 3-hydroxyacyl-CoA dehydrogenase: BJD96_13675.
  3-Oxodecanoyl-CoA <=> Octanoyl-CoA + Acetyl-CoA. Octanoyl-CoA + Acetyl-CoA <=> CoA + 3-Oxodecanoyl-CoA (R03778, EC 2.3.1.16). Catalysed by acetyl-CoA acyltransferase: BJD96_13670.
  (S)-3-Hydroxyoctanoyl-CoA <=> 3-Oxooctanoyl-CoA. (S)-3-Hydroxyoctanoyl-CoA + NAD+ <=> 3-Oxooctanoyl-CoA + NADH + H+ (R04745, EC 1.1.1.35). Catalysed by 3-hydroxyacyl-CoA dehydrogenase: BJD96_13675.
  3-Oxooctanoyl-CoA <=> Hexanoyl-CoA + Acetyl-CoA. Hexanoyl-CoA + Acetyl-CoA <=> CoA + 3-Oxooctanoyl-CoA (R04747, EC 2.3.1.16). Catalysed by acetyl-CoA acyltransferase: BJD96_13670.
  (S)-Hydroxyhexanoyl-CoA <=> 3-Oxohexanoyl-CoA. (S)-Hydroxyhexanoyl-CoA + NAD+ <=> 3-Oxohexanoyl-CoA + NADH + H+ (R04748, EC 1.1.1.35). Catalysed by 3-hydroxyacyl-CoA dehydrogenase: BJD96_13675.
  3-Oxohexanoyl-CoA <=> Butanoyl-CoA + Acetyl-CoA. Acetyl-CoA + Butanoyl-CoA <=> CoA + 3-Oxohexanoyl-CoA (R01177, EC 2.3.1.16, 2.3.1.9). Catalysed by acetyl-CoA C-acetyltransferase: BJD96_02060, BJD96_12020; acetyl-CoA acyltransferase: BJD96_13670.
  (S)-3-Hydroxybutanoyl-CoA <=> Acetoacetyl-CoA. (S)-3-Hydroxybutanoyl-CoA + NAD+ <=> Acetoacetyl-CoA + NADH + H+ (R01975, EC 1.1.1.35). Catalysed by 3-hydroxyacyl-CoA dehydrogenase: BJD96_13675.
  Acetoacetyl-CoA <=> Acetyl-CoA. 2 Acetyl-CoA <=> CoA + Acetoacetyl-CoA (R00238, EC 2.3.1.16, 2.3.1.9). Catalysed by acetyl-CoA C-acetyltransferase: BJD96_02060, BJD96_12020; acetyl-CoA acyltransferase: BJD96_13670.
  Hexadecanoic acid <=> Palmitoyl-CoA. ATP + Hexadecanoic acid + CoA <=> AMP + Palmitoyl-CoA + Diphosphate (R01280, EC 6.2.1.3). Catalysed by long-chain-fatty-acid---CoA ligase: BJD96_13685.
  Glutaryl-CoA => Crotonoyl-CoA. Glutaryl-CoA + FAD <=> FADH2 + Crotonoyl-CoA + CO2 (R02487, EC 1.3.8.6). Catalysed by glutaryl-CoA dehydrogenase: BJD96_13680.
  Primary alcohol <=> Aldehyde. Primary alcohol + NAD+ <=> Aldehyde + NADH + H+ (R00623, EC 1.1.1.1). Catalysed by S-(hydroxymethyl)glutathione dehydrogenase / alcohol dehydrogenase: BJD96_07430.
  Aldehyde <=> Fatty acid. Aldehyde + NAD+ + H2O <=> Fatty acid + NADH + H+ (R00631, EC 1.2.1.3). Catalysed by aldehyde dehydrogenase (NAD+): BJD96_00475, BJD96_04190, BJD96_07405, BJD96_13970.

## Modules complete in this genome
  beta-Oxidation, acyl-CoA synthesis (M00086)
